Manes.08G018300 targets
Manihot esculenta, PlantRegMap

Method: promoter motif matches that lie in conserved elements or pass the FunTFBS conservation filter

Targets with a functional binding site (FunTFBS) (3):
Manes.04G062600, Manes.06G022800, Manes.08G139700

Targets with a motif in a conserved element (20):
Manes.01G050800, Manes.16G104400, Manes.05G065300, Manes.14G093100, Manes.05G008700, Manes.14G093200, Manes.07G126600, Manes.12G034700, Manes.13G054800, Manes.04G124600, Manes.01G061400, Manes.13G010900, Manes.17G102500, Manes.11G108500, Manes.06G130900, Manes.14G014400, Manes.05G137200, Manes.12G059100, Manes.12G127500, Manes.05G039200
